# Cyanoamino acid metabolism - Thermoflexus hugenholtzii
KEGG pathway thug00460
Organism: Thermoflexus hugenholtzii (Prokaryotes > Bacteria > Chloroflexota > Thermoflexus)
Genes are placed on KEGG's reference pathway by orthology. The organism may not use every step.
Only part of this genome's gene assignments is listed here.
Class: Metabolism > Metabolism of other amino acids

[Reactions]
L-Asparagine => L-Aspartate. L-Asparagine + H2O <=> L-Aspartate + Ammonia (R00485, EC 3.5.1.1). Catalysed by L-asparaginase / beta-aspartyl-peptidase: KNN16_14640.
Dhurrin => (S)-4-Hydroxymandelonitrile. Dhurrin + H2O <=> (S)-4-Hydroxymandelonitrile + beta-D-Glucose (R10035, EC 3.2.1.21). Catalysed by beta-glucosidase: KNN16_02275.
Glycine <=> L-Serine. 5,10-Methylenetetrahydrofolate + Glycine + H2O <=> Tetrahydrofolate + L-Serine (R00945, EC 2.1.2.1). Catalysed by glycine hydroxymethyltransferase: gcvT (KNN16_11715).
Prunasin => Mandelonitrile. Prunasin + H2O <=> Mandelonitrile + D-Glucose (R02558, EC 3.2.1.21). Catalysed by beta-glucosidase: KNN16_02275.
Amygdalin => Prunasin. Prunasin + D-Glucose <=> Amygdalin + H2O (R02985, EC 3.2.1.21). Catalysed by beta-glucosidase: KNN16_02275.
Lotaustralin => (2R)-2-Hydroxy-2-methylbutanenitrile. Lotaustralin + H2O <=> (2R)-2-Hydroxy-2-methylbutanenitrile + beta-D-Glucose (R10039, EC 3.2.1.21). Catalysed by beta-glucosidase: KNN16_02275.
Linamarin => Acetone cyanohydrin. Linamarin + H2O <=> Acetone cyanohydrin + beta-D-Glucose (R10040, EC 3.2.1.21). Catalysed by beta-glucosidase: KNN16_02275.
